A KEGG organism pathway
Organism: Novilysobacter luteus (Prokaryotes > Bacteria > other Gammaproteobacteria > Novilysobacter)
Derived from the reference map by orthology, which does not show that the pathway is active here.

[Reactions]
- L-Methionine => S-Adenosyl-L-methionine. Orthophosphate + Diphosphate + S-Adenosyl-L-methionine <=> ATP + L-Methionine + H2O (R00177, EC 2.5.1.6). Catalysed by S-adenosylmethionine synthetase: metK (LYB30171_00722).
- 3-Dehydroshikimate => 3,5-Dehydroshikimate. 3-Dehydroshikimate + NADP+ <=> 3,5-Dehydroshikimate + NADPH + H+ (R12885, EC 1.1.1.25). Catalysed by shikimate dehydrogenase: aroE (LYB30171_00202).

[Compounds on the reference map, across all species]
S-Adenosyl-L-methionine; Acetyl-CoA; Oxaloacetate; L-Aspartate; L-Methionine; Phosphoenolpyruvate; L-Tryptophan; L-Phenylalanine; L-Tyrosine; Malonyl-CoA; Anthranilate; Agmatine; p-Coumaroyl-CoA; Chorismate; Prephenate; Caffeoyl-CoA; Geranylgeranyl diphosphate; Feruloyl-CoA; trans-Cinnamate; trans,trans-Farnesyl diphosphate; Indole; Shikimate; Coniferyl alcohol; Squalene; Bergaptol; Xanthotoxol; (S)-2,3-Epoxysqualene; 1-O-Galloyl-beta-D-glucose; 3-(2-Hydroxyphenyl)propanoate; Gallate; Scopolin; Bergapten; Scopoletin; trans-2-Hydroxycinnamate; Xanthotoxin; Isopimpinellin; Dihydrocoumarin; 3-Dehydroshikimate; 5-Hydroxyxanthotoxin; Indoleglycerol phosphate; p-Coumaroylagmatine; Pentagalloylglucose; DIMBOA-glucoside; trans-beta-D-Glucosyl-2-hydroxycinnamate; Nicotianamine; (+)-Pinoresinol; cis-2-Hydroxycinnamate; cis-beta-D-Glucosyl-2-hydroxycinnamate; Coumarin; Zeaxanthin; Dronabinol; Cannabidiol; Gramine; Hordatine A; Hordatine B; Crocetin; Crocin; beta-Amyrin; Echinocystic acid; Ginsenoside Rg1; Quillaic acid; Angelicin; Esculetin; Fraxetin; Marmesin; Psoralen; Scoparone; Umbelliferone; Deoxypodophyllotoxin; Dihydroanhydropodorhizol; Lariciresinol; Matairesinol; Cannabidiolic acid; Podophyllotoxin; 3-Hydroxyindolin-2-one; Indolin-2-one; 2'-Deoxymugineic acid; 3''-Deamino-3''-oxonicotianamine; Mugineic acid; 3-Epihydroxymugineic acid; 3-Epihydroxy-2'-deoxymugineic acid; HBOA; DIBOA; DIBOA-glucoside; Picrocrocin; Safranal; Oleanolic acid; trans-Crocetin (beta-D-glucosyl) (beta-D-gentibiosyl) ester; TRIBOA-glucoside; Isoscopoletin; Osthenol; Demethylsuberosin; Secoisolariciresinol; Feruloylagmatine; (+)-Columbianetin; Crocetin dialdehyde; (3S)-3-Hydroxycyclocitral; Dammarenediol-II; beta-D-Glucosyl crocetin; Bis(beta-D-glucosyl) crocetin; beta-D-Gentiobiosyl crocetin; Cannabigerolate; 3,5,7-Trioxododecanoyl-CoA; 2,4-Dihydroxy-6-pentylbenzoate; (-)-Lariciresinol; (-)-Pinoresinol; (+)-Secoisolariciresinol; Ginsenoside Rb1; Protopanaxadiol; Protopanaxatriol; Ginsenoside Rd; Ginsenoside Rg3; Ginsenoside F2; Ginsenoside F1; beta-Citraurin; Bursehernin; (-)-5'-Demethylyatein; Pluviatolide; 6-Hydroxyferuloyl-CoA; 3-(Aminomethyl)indole; (1H-Indol-3-yl)-N-methylmethanamine; Delta9-Tetrahydrocannabinolate; Sideretin; 2,4-Dihydroxycinnamoyl-CoA; Ginsenoside C-K; (20S)-Ginsenoside Rh2; Ginsenoside Rh1; Bergamottin; Epoxybergamottin; 6',7'-Dihydroxybergamottin; 3,5-Dehydroshikimate; 5,8-Dihydroxypsoralen; 8-Hydroxybergapten; 6,7,8-Trihydroxycoumarin; Quillaic acid 3-O-beta-D-glucuronide; Quillaic acid 3-O-beta-D-galactosyl-1,2-beta-D-glucuronide; Quillaic acid 3-O-beta-D-xylosyl-1,3-(beta-D-galactosyl-1,2)-beta-D-glucuronide; Quillaic acid 3-O-alpha-L-rhamnosyl-1,3-(beta-D-galactosyl-1,2)-beta-D-glucuronide; Quillaic acid 3-O-beta-D-xylosyl-1,3-(beta-D-galactosyl-1,2)-beta-D-glucuronide-28-O-beta-D-fucoside; Quillaic acid 3-O-alpha-L-rhamnosyl-1,3-(beta-D-galactosyl-1,2)-beta-D-glucuronide-28-O-beta-D-fucoside; Quillaic acid 3-O-beta-D-xylosyl-1,3-(beta-D-galactosyl-1,2)-beta-D-glucuronide-28-O-alpha-L-rhamnosyl-1,2-beta-D-fucoside; Quillaic acid 3-O-alpha-L-rhamnosyl-1,3-(beta-D-galactosyl-1,2)-beta-D-glucuronide-28-O-alpha-L-rhamnosyl-1,2-beta-D-fucoside; Quillaic acid 3-O-beta-D-xylosyl-1,3-(beta-D-galactosyl-1,2)-beta-D-glucuronide-28-O-beta-D-xylosyl-1,4-alpha-L-rhamnosyl-1,2-beta-D-fucoside; Quillaic acid 3-O-alpha-L-rhamnosyl-1,3-(beta-D-galactosyl-1,2)-beta-D-glucuronide-28-O-beta-D-xylosyl-1,4-alpha-L-rhamnosyl-1,2-beta-D-fucoside; Quillaic acid 3-O-beta-D-xylosyl-1,3-(beta-D-galactosyl-1,2)-beta-D-glucuronide-28-O-beta-D-xylosyl-1,3-beta-D-xylosyl-1,4-alpha-L-rhamnosyl-1,2-beta-D-fucoside; Quillaic acid 3-O-alpha-L-rhamnosyl-1,3-(beta-D-galactosyl-1,2)-beta-D-glucuronide-28-O-beta-D-xylosyl-1,3-beta-D-xylosyl-1,4-alpha-L-rhamnosyl-1,2-beta-D-fucoside; Quillaic acid 3-O-beta-D-xylosyl-1,3-(beta-D-galactosyl-1,2)-beta-D-glucuronide-28-O-beta-D-apiosyl-1,3-beta-D-xylosyl-1,4-alpha-L-rhamnosyl-1,2-beta-D-fucoside; Quillaic acid 3-O-alpha-L-rhamnosyl-1,3-(beta-D-galactosyl-1,2)-beta-D-glucuronide-28-O-beta-D-apiosyl-1,3-beta-D-xylosyl-1,4-alpha-L-rhamnosyl-1,2-beta-D-fucoside; Quillaic acid 3-O-beta-D-xylosyl-1,3-(beta-D-galactosyl-1,2)-beta-D-glucuronide 28-O-beta-D-apiosyl-1,3-beta-D-xylosyl-1,4-(beta-D-glucosyl-1,3)-alpha-L-rhamnosyl-1,2-(alpha-L-rhamnosyl-1,3)-4-O-acetyl-beta-D-fucoside

This pathway is Biosynthesis of various plant secondary metabolites - Novilysobacter luteus.
KEGG pathway llz00999
Class: Metabolism > Biosynthesis of other secondary metabolites

[Related pathways]
- Glycolysis / Gluconeogenesis; Citrate cycle (TCA cycle); Cysteine and methionine metabolism; Phenylalanine, tyrosine and tryptophan biosynthesis; Terpenoid backbone biosynthesis
